# Cell wall organisation > cellulose > cellulose synthase complex (CSC) > CSC assembly

Organism: Acer truncatum
Source: MapMan bin assignment (PLAZA 5.0)

Cell wall organisation > cellulose > cellulose synthase complex (CSC) > CSC assembly > regulatory protein (STELLO) (1):
Atru.chr1.1095

Identifier: 21.1.1.2
Parent bin: Cell wall organisation > cellulose > cellulose synthase complex (CSC)
Child terms with annotated genes: Cell wall organisation > cellulose > cellulose synthase complex (CSC) > CSC assembly > regulatory protein (STELLO) (1)
